Organism: Paenibacillus kribbensis. Proteins placed by automatic annotation (unreviewed entries).

Sub-pathway: IMP from hypoxanthine
Step 1 of 1: hypoxanthine phosphoribosyltransferase (EC 2.4.2.8). Genes: B4V02_24950 (A0A222WSV6)
  IMP + diphosphate = hypoxanthine + 5-phospho-alpha-D-ribose 1-diphosphate [RHEA:17973]
  GMP + diphosphate = guanine + 5-phospho-alpha-D-ribose 1-diphosphate [RHEA:25424]

Pathway: IMP biosynthesis via salvage pathway (purine metabolism) in Paenibacillus kribbensis.
